Polypeptide chain elongation in Kribbella steppae

Class: Protein biosynthesis. Proteins placed by automatic annotation (unreviewed entries).

Other members. Genes: efp (EV652_104217, A0A4R2HN04)
